Morphine addiction - Carlito syrichta (Philippine tarsier)
KEGG pathway csyr05032
Organism: Carlito syrichta (Philippine tarsier) (Eukaryotes > Animals > Mammals > Primates)
The steps and any description are KEGG's general ones. This genome's genes are matched to them by orthology.
Class: Human Diseases > Substance dependence

Morphine is an alkaloid from the plant extracts of opium poppy. Although morphine is highly effective for the treatment of pain, it is also known to be intensely addictive. We now know that the most important brain-reward circuit involves dopamine (DA) -containing neurons in the ventral tegmental area (VTA) of the midbrain and their target areas in the limbic forebrain, in particular, the nucleus accumbens (NAc) and frontal regions of cerebral cortex. Morphine can cause indirect excitation of VTA dopamine neurons by reducing inhibitory synaptic transmission mediated by GABAergic neurons. The chronic use of morphine is characterized by adaptive changes in neurons and neuronal communication; such adaptations (e.g., 'superactivation' of adenylyl cyclase) must underlie altered behaviour associated with morphine dependence and withdrawal syndrome, as well as drug-induced craving and relapse to drug use.

## Interactions and regulation (reference wiring, genes placed by orthology)
* 4-Aminobutanoate activates GABRA5 group (GABRA5, GABRA3, GABRA6, GABRA1, GABRA2, GABRA4, GABRB2, GABRB1, GABRB3, GABRG2, GABRG3, GABRD, GABRE, GABRQ, GABRP, GABRR2, GABRR3, GABRR1, 103266464 [GABRG]) and GABBR2/GABBR1.
* GABBR2/GABBR1 activates GNAI3 group (GNAI3, GNAI2, GNAI1, GNAO1, GNB1, GNB3, GNB4, GNB5, GNG2, GNG3, GNG4, GNG7, GNG11, GNG12, GNG13, GNGT1, GNGT2, 103255674 [GNB2], 110594660 [GNG5], 110594775 [GNG5], 110595842 [GNG10], 103268263 [GNG10]).
* GNAI3 group activates KCNJ6.
* Morphine sulfate (USP)/Morphine hydrochloride hydrate (JP19)/Morphine (BAN) activates OPRM1.
* OPRM1 activates GNAI3 group.
* GNAI3 group activates KCNJ3 group (KCNJ3, KCNJ6, KCNJ9, KCNJ5).
* GNAI3 group inhibits ADCY2 group (ADCY2, ADCY3, ADCY4, ADCY5, ADCY6, ADCY7, ADCY8, ADCY9) and CACNA1A.
* ADCY2 group activates 3',5'-Cyclic AMP.
* 3',5'-Cyclic AMP activates PRKACB/PRKACA.
* GRK2 group (GRK2, GRK3, GRK6, GRK5, GRK4) activates OPRM1 by phosphorylation.
* OPRM1 activates 103251768 [GNAS]/103255823 [GNAS].
* GNAI3 group activates ADCY2 group.
* PRKACB/PRKACA activates GNAI3 group by phosphorylation.
* 103251768 [GNAS]/103255823 [GNAS] activates ADCY2 group.
* Dopamine activates DRD1.
* DRD1 activates 103251768 [GNAS]/103255823 [GNAS].
* ARRB1/ARRB2 binds OPRM1.
* PRKCA/PRKCB/PRKCG activates ADCY2 group.
* PRKCA/PRKCB/PRKCG activates GNAI3 group by phosphorylation.
* Adenosine activates ADORA1.

## Genes
* OPRM1 (103251814): mu-type opioid receptor isoform X1 [K04215]
* DRD1 (103254801): D(1A) dopamine receptor [K04144]
* ADCY2 (103252919): adenylate cyclase type 2 [K08042; EC 4.6.1.1]
* ADCY3 (103262642): adenylate cyclase type 3 [K08043; EC 4.6.1.1]
* ADCY4 (103272228): adenylate cyclase type 4 [K08044; EC 4.6.1.1]
* ADCY5 (103254816): adenylate cyclase type 5 [K08045; EC 4.6.1.1]
* ADCY6 (103273462): adenylate cyclase type 6 [K08046; EC 4.6.1.1]
* ADCY7 (103259338): adenylate cyclase type 7 [K08047; EC 4.6.1.1]
* ADCY8 (103267869): adenylate cyclase type 8 [K08048; EC 4.6.1.1]
* ADCY9 (103273680): adenylate cyclase type 9 [K08049; EC 4.6.1.1]
* SLC32A1 (103258846): vesicular inhibitory amino acid transporter [K15015]
* KCNJ3 (103262382): G protein-activated inward rectifier potassium channel 1 isoform X1 [K04997]
* KCNJ6 (103275832): G protein-activated inward rectifier potassium channel 2 [K05000]
* KCNJ9 (103261119): G protein-activated inward rectifier potassium channel 3 [K05002]
* KCNJ5 (103276788): G protein-activated inward rectifier potassium channel 4 [K04999]
* CACNA1A (103251529): voltage-dependent P/Q-type calcium channel subunit alpha-1A [K04344]
* GABRA5 (103260517): gamma-aminobutyric acid receptor subunit alpha-5 [K05175]
* GABRA3 (103262510): gamma-aminobutyric acid receptor subunit alpha-3 isoform X1 [K05175]
* GABRA6 (103262518): gamma-aminobutyric acid receptor subunit alpha-6 [K05175]
* GABRA1 (103262519): gamma-aminobutyric acid receptor subunit alpha-1 [K05175]
* GABRA2 (103266463): gamma-aminobutyric acid receptor subunit alpha-2 isoform X1 [K05175]
* GABRA4 (103267421): gamma-aminobutyric acid receptor subunit alpha-4 isoform X1 [K05175]
* GABRB2 (103249586): gamma-aminobutyric acid receptor subunit beta-2 isoform X2 [K05181]
* GABRB1 (103267422): gamma-aminobutyric acid receptor subunit beta-1 isoform X1 [K05181]
* GABRB3 (103267553): gamma-aminobutyric acid receptor subunit beta-3 isoform X1 [K05181]
* GABRG2 (103272396): gamma-aminobutyric acid receptor subunit gamma-2 isoform X1 [K05186]
* GABRG3 (103256756): gamma-aminobutyric acid receptor subunit gamma-3 [K05186]
* 103266464: gamma-aminobutyric acid receptor subunit gamma-1 [K05186]
* GABRD (103249452): gamma-aminobutyric acid receptor subunit delta [K05184]
* GABRE (103269295): gamma-aminobutyric acid receptor subunit epsilon [K05185]
* GABRQ (103250335): gamma-aminobutyric acid receptor subunit theta [K05192]
* GABRP (103263387): gamma-aminobutyric acid receptor subunit pi isoform X1 [K05189]
* GABRR2 (103252739): gamma-aminobutyric acid receptor subunit rho-2 [K05190]
* GABRR3 (103263699): gamma-aminobutyric acid receptor subunit rho-3 [K05190]
* GABRR1 (103263752): gamma-aminobutyric acid receptor subunit rho-1 [K05190]
* GABBR2 (103255483): gamma-aminobutyric acid type B receptor subunit 2 isoform X2 [K04615]
* GABBR1 (103277075): gamma-aminobutyric acid type B receptor subunit 1 isoform X1 [K04615]
* GNAI3 (103263431): guanine nucleotide-binding protein G(k) subunit alpha [K04630]
* GNAI2 (103255466): guanine nucleotide-binding protein G(i) subunit alpha-2 isoform X1 [K04630]
* GNAI1 (103264772): guanine nucleotide-binding protein G(i) subunit alpha-1 [K04630]
* GNAO1 (103253155): guanine nucleotide-binding protein G(o) subunit alpha [K04534]
* GNB1 (103251518): guanine nucleotide-binding protein G(I)/G(S)/G(T) subunit beta-1 isoform X1 [K04536]
* 103255674: guanine nucleotide-binding protein G(I)/G(S)/G(T) subunit beta-2 isoform X3 [K04537]
* GNB3 (103265017): guanine nucleotide-binding protein G(I)/G(S)/G(T) subunit beta-3 isoform X1 [K07825]
* GNB4 (103262814): guanine nucleotide-binding protein subunit beta-4 [K04538]
* GNB5 (103275187): guanine nucleotide-binding protein subunit beta-5 [K04539]
* GNG2 (103273050): guanine nucleotide-binding protein G(I)/G(S)/G(O) subunit gamma-2 isoform X1 [K07826]
* GNG3 (103255636): guanine nucleotide-binding protein G(I)/G(S)/G(O) subunit gamma-3 [K04540]
* GNG4 (103254833): guanine nucleotide-binding protein G(I)/G(S)/G(O) subunit gamma-4 [K04541]
* 110594660: guanine nucleotide-binding protein G(I)/G(S)/G(O) subunit gamma-5-like [K04542]
* 110594775: guanine nucleotide-binding protein G(I)/G(S)/G(O) subunit gamma-5 [K04542]
* GNG7 (110594710): guanine nucleotide-binding protein G(I)/G(S)/G(O) subunit gamma-7 [K04543]
* 110595842: guanine nucleotide-binding protein G(I)/G(S)/G(O) subunit gamma-10 [K04545]
* 103268263: guanine nucleotide-binding protein G(I)/G(S)/G(O) subunit gamma-10 [K04545]
* GNG11 (103271375): guanine nucleotide-binding protein G(I)/G(S)/G(O) subunit gamma-11 [K04546]
* GNG12 (110595573): guanine nucleotide-binding protein G(I)/G(S)/G(O) subunit gamma-12 [K04347]
* GNG13 (110596243): guanine nucleotide-binding protein G(I)/G(S)/G(O) subunit gamma-13 [K04547]
* GNGT1 (103271374): guanine nucleotide-binding protein G(T) subunit gamma-T1 [K04548]
* GNGT2 (110596118): guanine nucleotide-binding protein G(I)/G(S)/G(O) subunit gamma-T2 [K04549]
* 103251768: neuroendocrine secretory protein 55 [K04632]
* 103255823: guanine nucleotide-binding protein G(s) subunit alpha isoform X1 [K04632]
* GRK2 (103258733): LOW QUALITY PROTEIN: beta-adrenergic receptor kinase 1 [K00910; EC 2.7.11.15]
* GRK3 (103265957): beta-adrenergic receptor kinase 2 [K00910; EC 2.7.11.15]
* GRK6 (103269522): G protein-coupled receptor kinase 6 isoform X1 [K08291; EC 2.7.11.16]
* GRK5 (103275859): G protein-coupled receptor kinase 5 [K08291; EC 2.7.11.16]
* GRK4 (103258067): G protein-coupled receptor kinase 4 [K08291; EC 2.7.11.16]
* ARRB1 (103254000): beta-arrestin-1 [K04439]
* ARRB2 (103276546): beta-arrestin-2 isoform X2 [K04439]
* PRKCA (103269994): protein kinase C alpha type [K02677; EC 2.7.11.13]
* PRKCB (103251444): protein kinase C beta type isoform X1 [K19662; EC 2.7.11.13]
* PRKCG (103276479): protein kinase C gamma type [K19663; EC 2.7.11.13]
* PRKACB (103253311): cAMP-dependent protein kinase catalytic subunit beta isoform X2 [K04345; EC 2.7.11.11]
* PRKACA (103266092): cAMP-dependent protein kinase catalytic subunit alpha [K04345; EC 2.7.11.11]
* PDE1A (103256541): calcium/calmodulin-dependent 3',5'-cyclic nucleotide phosphodiesterase 1A [K13755; EC 3.1.4.17]
* PDE1B (103267670): calcium/calmodulin-dependent 3',5'-cyclic nucleotide phosphodiesterase 1B isoform X2 [K13755; EC 3.1.4.17]
* PDE2A (103272564): cGMP-dependent 3',5'-cyclic phosphodiesterase isoform X1 [K18283; EC 3.1.4.17]
* PDE3A (103258180): cGMP-inhibited 3',5'-cyclic phosphodiesterase A [K19021; EC 3.1.4.17]
* PDE3B (103270415): cGMP-inhibited 3',5'-cyclic phosphodiesterase B [K13296; EC 3.1.4.17]
* PDE4A (103250949): cAMP-specific 3',5'-cyclic phosphodiesterase 4A [K13293; EC 3.1.4.53]
* PDE4B (103261301): cAMP-specific 3',5'-cyclic phosphodiesterase 4B isoform X2 [K13293; EC 3.1.4.53]
* PDE4D (103261890): cAMP-specific 3',5'-cyclic phosphodiesterase 4D isoform X1 [K13293; EC 3.1.4.53]
* PDE7A (103269300): high affinity cAMP-specific 3',5'-cyclic phosphodiesterase 7A isoform X1 [K18436; EC 3.1.4.53]
* PDE7B (103256322): cAMP-specific 3',5'-cyclic phosphodiesterase 7B [K18436; EC 3.1.4.53]
* PDE8A (103264425): high affinity cAMP-specific and IBMX-insensitive 3',5'-cyclic phosphodiesterase 8A [K18437; EC 3.1.4.53]
* PDE8B (103255592): high affinity cAMP-specific and IBMX-insensitive 3',5'-cyclic phosphodiesterase 8B isoform X1 [K18437; EC 3.1.4.53]
* PDE10A (103276594): cAMP and cAMP-inhibited cGMP 3',5'-cyclic phosphodiesterase 10A isoform X1 [K18438; EC 3.1.4.17, 3.1.4.35]
* PDE11A (103260608): dual 3',5'-cyclic-AMP and -GMP phosphodiesterase 11A isoform X1 [K13298; EC 3.1.4.17, 3.1.4.35]
* ADORA1 (103262817): adenosine receptor A1 [K04265]

## Compounds on the reference map, across all species
AMP; Calcium cation; Adenosine; Potassium cation; 4-Aminobutanoate; 3',5'-Cyclic AMP; Cl-; Dopamine

## Related pathways
* GABAergic synapse; Dopaminergic synapse
